One subsystem of EMBL GEMs Seinonella peptonophila DSM 44666, a genome-scale metabolic model of Seinonella peptonophila DSM 44666: 24 reactions and 10 genes.
The model file names no subsystems; reactions are grouped by the subsystem or pathway that their identifiers have in BiGG, VMH, KEGG or MetaCyc, so a group may be only a fragment of its pathway.

- 4 Cu+ + 4 H+ + O2 => 4 Cu2+ + 2 H2O in the periplasm. Cuprous Oxidase (Cu+1) (EC 1.16.3), encoded by WP_084731807.1.
- Cu2+ [periplasm] => Cu2+ [cytosol]. Copper transport in via permease (no H+), encoded by WP_073154804.1.
- Enterochelin + 3 H2O => 3 2,3-dihydroxybenzoylserine + 3 H+ in the cytosol. Enterochelin Esterase (EC 3.1.1), no gene assigned.
- Reduced FMN + Isethionic acid + O2 => FMN + Glycolaldehyde + H+ + H2O + Sulfite in the cytosol. FMNH2-dependent monooxygenase (EC 1.14.14.5), encoded by WP_073158690.1 or WP_073158693.1.
- Reduced FMN + Methanesulfonate + O2 => Formaldehyde + FMN + H+ + H2O + Sulfite in the cytosol. FMNH2-dependent monooxygenase (methanesulfonate) (EC 1.14.14.5), encoded by WP_073158690.1 or WP_073158693.1.
- Ethanesulfonate + Reduced FMN + O2 => Acetaldehyde + FMN + H+ + H2O + Sulfite in the cytosol. FMNH2-dependent monooxygenase (ethanesulfonate), encoded by WP_073158690.1 or WP_073158693.1.
- ATP [cytosol] + H2O [cytosol] + Fe2+ [periplasm] => ADP [cytosol] + Fe2+ [cytosol] + H+ [cytosol] + Phosphate [cytosol]. Iron (II) transport via ABC system (periplasm), encoded by WP_073154561.1.
- Fe2+ [periplasm] => Fe2+ [cytosol]. Iron (+2) transport in via permease (no H+), encoded by WP_073154804.1.
- 4 Fe2+ + 4 H+ + O2 => 4 Fe3+ + 2 H2O in the periplasm. Ferroxidase (EC 1.16.3.1), encoded by WP_084731807.1.
- ATP [cytosol] + H2O [cytosol] + Magnesium [periplasm] => ADP [cytosol] + H+ [cytosol] + Magnesium [cytosol] + Phosphate [cytosol]. Magnesium (Mg+2) ABC transporter (ubtake, periplasm) (EC 3.6.3.2), encoded by WP_073154390.1 or WP_073155814.1.
- Ammonium [periplasm] <=> Ammonium [cytosol]. Ammonia reversible transport (periplasm), spontaneous (no gene).
- O2 [periplasm] <=> O2 [cytosol]. O2 transport via diffusion (periplasm), spontaneous (no gene).
- H+ [periplasm] + Phosphate [periplasm] <=> H+ [cytosol] + Phosphate [cytosol]. Phosphate reversible transport via symport (periplasm), encoded by WP_073154054.1.
- Cadmium [cytosol] + H+ [periplasm] => H+ [cytosol] + Cadmium [periplasm]. Cadmium (Cd+2) transport out via proton antiport (periplasm), encoded by WP_073154340.1.
- Cadmium [periplasm] => Cadmium [cytosol]. Cadmium (+2) transport in via permease (no H+), encoded by WP_073154804.1.
- ATP [cytosol] + Co2+ [cytosol] + H2O [cytosol] => ADP [cytosol] + H+ [cytosol] + Phosphate [cytosol] + Co2+ [periplasm]. Cobalt (Co+2) ABC transporter (periplasm), encoded by WP_073154321.1.
- Co2+ [periplasm] => Co2+ [cytosol]. Cobalt transport in via permease (no H+), encoded by WP_073154804.1.
- Co2+ [cytosol] + H+ [periplasm] => H+ [cytosol] + Co2+ [periplasm]. Cobalt (Co+2) transport out via proton antiport (periplasm), encoded by WP_073154340.1.
- Mn2+ [cytosol] + H+ [periplasm] => H+ [cytosol] + Mn2+ [periplasm]. Manganese (Mn+2) transport out via proton antiport (periplasm), encoded by WP_073154340.1.
- Mn2+ [periplasm] => Mn2+ [cytosol]. Manganese transport in via permease (no H+), encoded by WP_073154804.1.
- Nickel [cytosol] + H+ [periplasm] => H+ [cytosol] + Nickel [periplasm]. Nickle (Ni+2) transport out via proton antiport (periplasm), encoded by WP_073154340.1.
- Nickel [periplasm] => Nickel [cytosol]. Nickel (+2) transport in via permease (no H+), no gene assigned.
- Zinc [cytosol] + H+ [periplasm] => H+ [cytosol] + Zinc [periplasm]. Zinc (Zn+2) transport out via proton antiport (periplasm), encoded by WP_073154340.1.
- Zinc [periplasm] => Zinc [cytosol]. Zinc transport in via permease (no H+), encoded by WP_073154804.1.

Genes: WP_073154340.1, WP_073154804.1, WP_073154321.1, WP_084731807.1, WP_073158690.1, WP_073158693.1, WP_073154561.1, WP_073154390.1, WP_073155814.1, WP_073154054.1

Subsystem: Inorganic Ion Transport and Metabolism